Protein homeostasis > autophagy > phagophore expansion > membrane shuttling > ATG9-2-18 membrane-recruiting complex > component ATG18
Glycine max, MapMan bin assignment (PLAZA 5.0)

Identifier: 19.3.3.5.1.3
Parent bin: Protein homeostasis > autophagy > phagophore expansion > membrane shuttling > ATG9-2-18 membrane-recruiting complex

Genes assigned to this bin (16):
LOC100776558, LOC100778343, LOC100781692, LOC100784596, LOC100785780, LOC100787427, LOC100791837, LOC100792344, LOC100794908, LOC100800215, LOC100807695, LOC100817169, LOC100817377, LOC100818381, LOC100820465, LOC112998147
